# Ribosome - Paludibacter propionicigenes
KEGG pathway ppn03010
Organism: Paludibacter propionicigenes (Prokaryotes > Bacteria > Bacteroidota > Paludibacter)
Projected from a reference pathway through KEGG orthologs, so not all of it need apply to this organism.
Class: Genetic Information Processing > Translation

Genes
- Palpr_0260: SSU ribosomal protein S1P [K02945]
- Palpr_1328: SSU ribosomal protein S2P [K02967]
- Palpr_2463: SSU ribosomal protein S3P [K02982]
- Palpr_2483: SSU ribosomal protein S4P [K02986]
- Palpr_2474: SSU ribosomal protein S5P [K02988]
- Palpr_0327: SSU ribosomal protein S6P [K02990]
- Palpr_2454: SSU ribosomal protein S7P [K02992]
- Palpr_2471: SSU ribosomal protein S8P [K02994]
- Palpr_1329: SSU ribosomal protein S9P [K02996]
- Palpr_2456: SSU ribosomal protein S10P [K02946]
- Palpr_2482: SSU ribosomal protein S11P [K02948]
- Palpr_2453: SSU ribosomal protein S12P [K02950]
- Palpr_2481: SSU ribosomal protein S13P [K02952]
- Palpr_2470: SSU ribosomal protein S14P [K02954]
- Palpr_2595: SSU ribosomal protein S15P [K02956]
- Palpr_1294: SSU ribosomal protein S16P [K02959]
- Palpr_2466: SSU ribosomal protein S17P [K02961]
- Palpr_0326: SSU ribosomal protein S18P [K02963]
- Palpr_2461: SSU ribosomal protein S19P [K02965]
- Palpr_2200: SSU ribosomal protein S20P [K02968]
- Palpr_1715: SSU ribosomal protein S21P [K02970]
- Palpr_1722: LSU ribosomal protein L1P [K02863]
- Palpr_2460: LSU ribosomal protein L2P [K02886]
- Palpr_2457: LSU ribosomal protein L3P [K02906]
- Palpr_2458: LSU ribosomal protein L4P [K02926]
- Palpr_2469: LSU ribosomal protein L5P [K02931]
- Palpr_2472: LSU ribosomal protein L6P [K02933]
- Palpr_1724: LSU ribosomal protein L12P [K02935]
- Palpr_0325: LSU ribosomal protein L9P [K02939]
- Palpr_1723: LSU ribosomal protein L10P [K02864]
- Palpr_1721: LSU ribosomal protein L11P [K02867]
- Palpr_1330: LSU ribosomal protein L13P [K02871]
- Palpr_2467: LSU ribosomal protein L14P [K02874]
- Palpr_2476: LSU ribosomal protein L15P [K02876]
- Palpr_2464: LSU ribosomal protein L16P [K02878]
- Palpr_2485: LSU ribosomal protein L17P [K02879]
- Palpr_2473: LSU ribosomal protein L18P [K02881]
- Palpr_1872: LSU ribosomal protein L19P [K02884]
- Palpr_1226: LSU ribosomal protein L20P [K02887]
- Palpr_1282: LSU ribosomal protein L21P [K02888]
- Palpr_2462: LSU ribosomal protein L22P [K02890]
- Palpr_2459: LSU ribosomal protein L23P [K02892]
- Palpr_2468: LSU ribosomal protein L24P [K02895]
- Palpr_1222: LSU ribosomal protein L25P [K02897]
- Palpr_1281: LSU ribosomal protein L27P [K02899]
- Palpr_1175: LSU ribosomal protein L28P [K02902]
- Palpr_2465: LSU ribosomal protein L29P [K02904]
- Palpr_2475: LSU ribosomal protein L30P [K02907]
- Palpr_2905: LSU ribosomal protein L31P [K02909]
- Palpr_0289: LSU ribosomal protein L32P [K02911]
- Palpr_1174: ribosomal protein L33 [K02913]
- Palpr_2075: LSU ribosomal protein L34P [K02914]
- Palpr_1225: LSU ribosomal protein L35P [K02916]
- Palpr_2480: LSU ribosomal protein L36P [K02919]
- Palpr_R0005: 16S ribosomal RNA [K01977]
- Palpr_R0051: 16S ribosomal RNA [K01977]
- Palpr_R0029: 16S ribosomal RNA [K01977]
- Palpr_R0048: 23S ribosomal RNA [K01980]
- Palpr_R0008: 23S ribosomal RNA [K01980]
- Palpr_R0026: 23S ribosomal RNA [K01980]
- Palpr_R0009: 5S ribosomal RNA [K01985]
- Palpr_R0047: 5S ribosomal RNA [K01985]
- Palpr_R0025: 5S ribosomal RNA [K01985]
